One subsystem of Photobacterium_phosphoreum_S48_bc43_testmultiplegenomes (TheMEMOLab/SalmonMicrobialGenomeAtlas_SMGA), a genome-scale metabolic model of Photobacterium phosphoreum: 12 reactions and 15 genes.

reaction | equation | compartment | EC | gene rule | PMID
Alanine glyoxylate aminotransferase (irreversible) | L-alanine + glyoxylate → Glycine + Pyruvate | cytosol | 2.6.1.44 | Photobacterium_phosphoreum_S48_bc43__testmultiplegenomes.RAST.CDS.3250 | -
Alanine dehydrogenase (EC 1.4.1.1) | L-alanine + H2O + NAD+ ⇌ H+ + NADH + Ammonium + Pyruvate | cytosol | - | Photobacterium_phosphoreum_S48_bc43__testmultiplegenomes.RAST.CDS.1130 | -
Alanine Racemase | L-alanine ⇌ D-alanine | cytosol | 5.1.1.1 | Photobacterium_phosphoreum_S48_bc43__testmultiplegenomes.RAST.CDS.447 or Photobacterium_phosphoreum_S48_bc43__testmultiplegenomes.RAST.CDS.2233 | -
D-alanine--D-alanine ligase (EC 6.3.2.4) | 2 D-alanine + ATP → ADP + D-Alanyl-D-alanine + H+ + phosphate | cytosol | - | Photobacterium_phosphoreum_S48_bc43__testmultiplegenomes.RAST.CDS.4258 | -
aspartase racemase | D-aspartate ⇌ L-aspartate | cytosol | 5.1.1.13 | Photobacterium_phosphoreum_S48_bc43__testmultiplegenomes.RAST.CDS.2233 | -
Argininosuccinate Synthase | L-aspartate + ATP + L-citrulline → AMP + N(omega)-(L-Arginino)succinate + H+ + Diphosphate | cytosol | 6.3.4.5 | Photobacterium_phosphoreum_S48_bc43__testmultiplegenomes.RAST.CDS.3338 | -
Argininosuccinate Lyase | N(omega)-(L-Arginino)succinate ⇌ L-arginine + Fumarate | cytosol | 4.3.2.1 | Photobacterium_phosphoreum_S48_bc43__testmultiplegenomes.RAST.CDS.3337 | -
Asparagine Synthase (Glutamine-Hydrolysing) | L-aspartate + ATP + L-glutamine + H2O → AMP + L-asparagine + L-glutamate + H+ + Diphosphate | cytosol | 6.3.5.4 | Photobacterium_phosphoreum_S48_bc43__testmultiplegenomes.RAST.CDS.1181 | -
L-Asparagine Amidohydrolase / Cyanoamino Acid Metabolism / Nitrogen Metabolism Ec:3.5.1.1 Ec:3.5.1.38 | L-asparagine + H2O → L-aspartate + Ammonium | cytosol | - | (Photobacterium_phosphoreum_S48_bc43__testmultiplegenomes.RAST.CDS.2558 or Photobacterium_phosphoreum_S48_bc43__testmultiplegenomes.RAST.CDS.2559) or Photobacterium_phosphoreum_S48_bc43__testmultiplegenomes.RAST.CDS.3924 | -
L-aspartase | L-aspartate → Fumarate + Ammonium | cytosol | 4.3.1.1 | Photobacterium_phosphoreum_S48_bc43__testmultiplegenomes.RAST.CDS.396 | -
Aspartate Transaminase | 2-Oxoglutarate + L-aspartate ⇌ L-glutamate + Oxaloacetate | cytosol | 2.6.1.1 | Photobacterium_phosphoreum_S48_bc43__testmultiplegenomes.RAST.CDS.1490 or Photobacterium_phosphoreum_S48_bc43__testmultiplegenomes.RAST.CDS.4024 | -
N-Acetyl-L-Aspartate Amidohydrolase | N-acetyl-L-aspartate(2-) + H2O → Acetate + L-aspartate | cytosol | 3.5.1.14, 3.5.1.15 | Photobacterium_phosphoreum_S48_bc43__testmultiplegenomes.RAST.CDS.3946 | -

Subsystem: Alanine and aspartate metabolism